Organism: Colletotrichum spinosum. Proteins placed by automatic annotation (unreviewed entries).

Sub-pathway: L-kynurenine from L-tryptophan
Step 2 of 2: arylformamidase (EC 3.5.1.9). Genes: BNA7-1 (C8035_v001807, A0A4R8Q729)
  N-formyl-L-kynurenine + H2O = L-kynurenine + formate + H(+) [RHEA:13009]

Pathway: L-tryptophan degradation via kynurenine pathway (amino-acid degradation) in Colletotrichum spinosum.
